A KEGG organism pathway
Organism: Idiomarina loihiensis GSL 199 (Prokaryotes > Bacteria > other Gammaproteobacteria > Idiomarina)
Projected from a reference pathway through KEGG orthologs, so not all of it need apply to this organism.

Reaction sequence 1
1. 5-Phospho-alpha-D-ribose 1-diphosphate <=> 1-(5-Phospho-D-ribosyl)-ATP. 1-(5-Phospho-D-ribosyl)-ATP + Diphosphate <=> ATP + 5-Phospho-alpha-D-ribose 1-diphosphate (R01071, EC 2.4.2.17). Catalysed by ATP phosphoribosyltransferase: hisG (K734_09235).
2. 1-(5-Phospho-D-ribosyl)-ATP => Phosphoribosyl-AMP. 1-(5-Phospho-D-ribosyl)-ATP + H2O <=> Phosphoribosyl-AMP + Diphosphate (R04035, EC 3.6.1.31). Catalysed by phosphoribosyl-AMP cyclohydrolase / phosphoribosyl-ATP pyrophosphohydrolase: K734_09270.
3. Phosphoribosyl-AMP => 5-(5-Phospho-D-ribosylaminoformimino)-1-(5-phosphoribosyl)-imidazole-4-carboxamide. Phosphoribosyl-AMP + H2O <=> 5-(5-Phospho-D-ribosylaminoformimino)-1-(5-phosphoribosyl)-imidazole-4-carboxamide (R04037, EC 3.5.4.19). Catalysed by phosphoribosyl-AMP cyclohydrolase / phosphoribosyl-ATP pyrophosphohydrolase: K734_09270.
4. 5-(5-Phospho-D-ribosylaminoformimino)-1-(5-phosphoribosyl)-imidazole-4-carboxamide <=> N-(5'-Phospho-D-1'-ribulosylformimino)-5-amino-1-(5''-phospho-D-ribosyl)-4-imidazolecarboxamide (R04640, EC 5.3.1.16). Catalysed by phosphoribosylformimino-5-aminoimidazole carboxamide ribotide isomerase: K734_09260.
5. N-(5'-Phospho-D-1'-ribulosylformimino)-5-amino-1-(5''-phospho-D-ribosyl)-4-imidazolecarboxamide => D-erythro-1-(Imidazol-4-yl)glycerol 3-phosphate. N-(5'-Phospho-D-1'-ribulosylformimino)-5-amino-1-(5''-phospho-D-ribosyl)-4-imidazolecarboxamide + L-Glutamine <=> D-erythro-1-(Imidazol-4-yl)glycerol 3-phosphate + 1-(5'-Phosphoribosyl)-5-amino-4-imidazolecarboxamide + L-Glutamate (R04558, EC 4.3.2.10). Catalysed by imidazole glycerol-phosphate synthase subunit HisF: K734_09265; imidazole glycerol-phosphate synthase subunit HisH: K734_09255.
6. D-erythro-1-(Imidazol-4-yl)glycerol 3-phosphate => 3-(Imidazol-4-yl)-2-oxopropyl phosphate. D-erythro-1-(Imidazol-4-yl)glycerol 3-phosphate <=> 3-(Imidazol-4-yl)-2-oxopropyl phosphate + H2O (R03457, EC 4.2.1.19). Catalysed by imidazoleglycerol-phosphate dehydratase / histidinol-phosphatase: K734_09250.
7. 3-(Imidazol-4-yl)-2-oxopropyl phosphate <=> L-Histidinol phosphate. L-Histidinol phosphate + 2-Oxoglutarate <=> 3-(Imidazol-4-yl)-2-oxopropyl phosphate + L-Glutamate (R03243, EC 2.6.1.9). Catalysed by histidinol-phosphate aminotransferase: K734_06825, K734_09245.
8. L-Histidinol phosphate => L-Histidinol. L-Histidinol phosphate + H2O <=> L-Histidinol + Orthophosphate (R03013, EC 3.1.3.15). Catalysed by imidazoleglycerol-phosphate dehydratase / histidinol-phosphatase: K734_09250.
9. L-Histidinol => L-Histidinal. L-Histidinol + NAD+ <=> L-Histidinal + NADH + H+ (R03012, EC 1.1.1.23). Catalysed by histidinol dehydrogenase: K734_09240.
10. L-Histidinal => L-Histidine. L-Histidinal + H2O + NAD+ <=> L-Histidine + NADH + H+ (R01163, EC 1.1.1.23). Catalysed by histidinol dehydrogenase: K734_09240.

Reaction sequence 2 (genes listed for only part of it)
1. L-Histidine => Urocanate. L-Histidine <=> Urocanate + Ammonia (R01168, EC 4.3.1.3). Catalysed by histidine ammonia-lyase: K734_00670, K734_12330.
2. Urocanate => 4-Imidazolone-5-propanoate. 4-Imidazolone-5-propanoate <=> Urocanate + H2O (R02914, EC 4.2.1.49). Catalysed by urocanate hydratase: K734_12335.
3. 4-Imidazolone-5-propanoate => N-Formimino-L-glutamate. 4-Imidazolone-5-propanoate + H2O <=> N-Formimino-L-glutamate (R02288, EC 3.5.2.7). Catalysed by imidazolonepropionase: K734_12345.
4. N-Formimino-L-glutamate => N-Formyl-L-glutamate. Reaction R02286. No gene is listed for this step.
5. N-Formyl-L-glutamate => L-Glutamate. Reaction R00525. No gene is listed for this step.
* Alternative to steps 4-5: N-Formimino-L-glutamate => L-Glutamate. N-Formimino-L-glutamate + H2O <=> L-Glutamate + Formamide (R02285, EC 3.5.3.8). Catalysed by formiminoglutamase: K734_12350.

Further reactions
* Imidazole-4-acetaldehyde => Imidazole-4-acetate. Imidazole-4-acetaldehyde + NAD+ + H2O <=> Imidazole-4-acetate + NADH + H+ (R04065, EC 1.2.1.3). Catalysed by aldehyde dehydrogenase (NAD+): K734_10035.

The pathway described above: Histidine metabolism - Idiomarina loihiensis GSL 199
KEGG pathway ili00340
Class: Metabolism > Amino acid metabolism

Modules complete in this genome
* Histidine biosynthesis, PRPP => histidine (M00026)
* Histidine degradation, histidine => N-formiminoglutamate => glutamate (M00045)
